Komagataella_pastoris (Yeast-Species-GEMs, models): Biosynthesis of secondary metabolites (part 3 of 4)
Organism: Komagataella pastoris
588 reactions and 247 genes.

333. trans-2-enoyl-CoA reductase (n-C20:0CoA) (r_2178), EC 1.3.1.93
   H+ + NADPH + trans-icos-2-enoyl-CoA → icosanoyl-CoA + NADP(+)  (endoplasmic reticulum membrane)
   Genes: PAS_chr4_0780

334. elongase II or III (3-oxodocosanoyl-CoA) (r_2158), EC 2.3.1.199
   malonyl-CoA + H+ + icosanoyl-CoA → CO2 + CoA + 3-oxodocosanoyl-CoA  (endoplasmic reticulum membrane)
   Genes: PAS_chr3_0602 or PAS_chr3_0236

335. B-ketoacyl-CoA reductase (3-hydroxydocosanoyl-CoA) (r_2165), EC 1.1.1.330
   H+ + 3-oxodocosanoyl-CoA + NADPH → NADP(+) + 3-hydroxydocosanoyl-CoA  (endoplasmic reticulum membrane)
   Genes: PAS_chr4_0368

336. B-hydroxyacyl-CoA dehydratase (trans-docos-2-enoyl-CoA) (r_2172), EC 4.2.1.134
   3-hydroxydocosanoyl-CoA ⇌ H2O + trans-docos-2-enoyl-CoA  (endoplasmic reticulum membrane)
   Genes: PAS_chr3_0222

337. trans-2-enoyl-CoA reductase (n-C22:0CoA) (r_2179), EC 1.3.1.93
   H+ + NADPH + trans-docos-2-enoyl-CoA → docosanoyl-CoA + NADP(+)  (endoplasmic reticulum membrane)
   Genes: PAS_chr4_0780

338. elongase II or III (3-oxotetracosanoyl-CoA) (r_2159), EC 2.3.1.199
   malonyl-CoA + H+ + docosanoyl-CoA → CO2 + CoA + 3-oxotetracosanoyl-CoA  (endoplasmic reticulum membrane)
   Genes: PAS_chr3_0602 or PAS_chr3_0236

339. B-ketoacyl-CoA reductase (3-hydroxytetracosanoyl-CoA) (r_2166), EC 1.1.1.330
   H+ + 3-oxotetracosanoyl-CoA + NADPH → NADP(+) + 3-hydroxytetracosanoyl-CoA  (endoplasmic reticulum membrane)
   Genes: PAS_chr4_0368

340. B-hydroxyacyl-CoA dehydratase (trans-tetracos-2-enoyl-CoA) (r_2173), EC 4.2.1.134
   3-hydroxytetracosanoyl-CoA ⇌ H2O + trans-tetracos-2-enoyl-CoA  (endoplasmic reticulum membrane)
   Genes: PAS_chr3_0222

341. trans-2-enoyl-CoA reductase (n-C24:0CoA) (r_2180), EC 1.3.1.93
   H+ + NADPH + trans-tetracos-2-enoyl-CoA → tetracosanoyl-CoA + NADP(+)  (endoplasmic reticulum membrane)
   Genes: PAS_chr4_0780

342. elongase III (3-oxohexacosanoyl-CoA) (r_2160), EC 2.3.1.199
   malonyl-CoA + H+ + tetracosanoyl-CoA → CO2 + CoA + 3-oxohexacosanoyl-CoA  (endoplasmic reticulum membrane)
   Genes: PAS_chr3_0236

343. B-ketoacyl-CoA reductase ((S)-3-hydroxyhexacosanoyl-CoA) (r_2167), EC 1.1.1.330
   H+ + 3-oxohexacosanoyl-CoA + NADPH → NADP(+) + (S)-3-hydroxyhexacosanoyl-CoA  (endoplasmic reticulum membrane)
   Genes: PAS_chr4_0368

344. B-hydroxyacyl-CoA dehydratase (trans-hexacos-2-enoyl-CoA) (r_2174), EC 4.2.1.134
   (S)-3-hydroxyhexacosanoyl-CoA ⇌ H2O + trans-hexacos-2-enoyl-CoA  (endoplasmic reticulum membrane)
   Genes: PAS_chr3_0222

345. trans-2-enoyl-CoA reductase (n-C26:0CoA) (r_2181), EC 1.3.1.93
   H+ + NADPH + trans-hexacos-2-enoyl-CoA → NADP(+) + hexacosanoyl-CoA  (endoplasmic reticulum membrane)
   Genes: PAS_chr4_0780

346. glycerol-3-phosphate acyltransferase (18:0), ER membrane (r_2310), EC 2.3.1.15, 2.3.1.42
   stearoyl-CoA + glycerol 3-phosphate → CoA + 1-acyl-sn-glycerol 3-phosphate (18:0)  (endoplasmic reticulum membrane)
   Genes: PAS_chr3_0073 or PAS_chr1-3_0081

347. 1-acyl-sn-glycerol-3-phosphate acyltransferase (1-18:0, 2-16:1), ER membrane (r_2336), EC 2.3.1.23, 2.3.1.51
   palmitoleoyl-CoA(4-) + 1-acyl-sn-glycerol 3-phosphate (18:0) → CoA + phosphatidate (1-18:0, 2-16:1)  (endoplasmic reticulum membrane)
   Genes: PAS_chr3_0271

348. PA phosphatase (1-18:0, 2-16:1), ER membrane (r_2348), EC 3.1.3.4
   H2O + phosphatidate (1-18:0, 2-16:1) → phosphate + diglyceride (1-18:0, 2-16:1)  (endoplasmic reticulum membrane)
   Genes: PAS_chr3_0512

349. DAG kinase (1-18:0, 2-16:1), ER membrane (r_2514), EC 2.7.1.174
   diglyceride (1-18:0, 2-16:1) + CTP → H+ + phosphatidate (1-18:0, 2-16:1) + CDP  (endoplasmic reticulum membrane)
   Genes: PAS_chr3_0072

350. CDP-diacylglycerol synthase (1-18:0, 2-16:1), ER membrane (r_2434), EC 2.7.7.41
   H+ + phosphatidate (1-18:0, 2-16:1) + CTP ⇌ diphosphate + CDP-diacylglycerol (1-18:0, 2-16:1)  (endoplasmic reticulum membrane)
   Genes: PAS_chr2-2_0044

351. PS synthase (1-18:0, 2-16:1), ER membrane (r_2448), EC 2.7.8.8
   CDP-diacylglycerol (1-18:0, 2-16:1) + L-serine → H+ + CMP + phosphatidyl-L-serine (1-18:0, 2-16:1)  (endoplasmic reticulum membrane)
   Genes: PAS_chr1-1_0420

352. ethanolaminephosphotransferase (1-18:0, 2-16:1), ER membrane (r_2522), EC 2.7.8.1, 2.7.8.2
   diglyceride (1-18:0, 2-16:1) + CDP-ethanolamine → H+ + CMP + phosphatidylethanolamine (1-18:0, 2-16:1)  (endoplasmic reticulum membrane)
   Genes: PAS_chr2-2_0357

353. PE methyltransferase (1-18:0, 2-16:1), ER membrane (r_2490), EC 2.1.1.17, 2.1.1.71
   S-adenosyl-L-methionine + phosphatidylethanolamine (1-18:0, 2-16:1) → H+ + S-adenosyl-L-homocysteine + phosphatidyl-N-methylethanolamine (1-18:0, 2-16:1)  (endoplasmic reticulum membrane)
   Genes: PAS_chr1-4_0093 or PAS_chr3_0859

354. phosphatidyl-N-methylethanolamine methyltransferase (1-18:0, 2-16:1), ER membrane (r_2498), EC 2.1.1.17, 2.1.1.71
   S-adenosyl-L-methionine + phosphatidyl-N-methylethanolamine (1-18:0, 2-16:1) → H+ + S-adenosyl-L-homocysteine + phosphatidyl-N,N-dimethylethanolamine (1-18:0, 2-16:1)  (endoplasmic reticulum membrane)
   Genes: PAS_chr3_0859

355. phosphatidyl-N,N-dimethylethanolamine methyltransferase (1-18:0, 2-16:1), ER membrane (r_2506), EC 2.1.1.17, 2.1.1.71
   S-adenosyl-L-methionine + phosphatidyl-N,N-dimethylethanolamine (1-18:0, 2-16:1) → H+ + S-adenosyl-L-homocysteine + phosphatidylcholine (1-18:0, 2-16:1)  (endoplasmic reticulum membrane)
   Genes: PAS_chr3_0859

356. cholinephosphotransferase (1-18:0, 2-16:1), ER membrane (r_2530), EC 2.7.8.1, 2.7.8.2
   diglyceride (1-18:0, 2-16:1) + CDP-choline → H+ + CMP + phosphatidylcholine (1-18:0, 2-16:1)  (endoplasmic reticulum membrane)
   Genes: PAS_chr2-2_0357

357. 1-acyl-sn-glycerol-3-phosphate acyltransferase (1-18:0, 2-18:1), ER membrane (r_2337), EC 2.3.1.23, 2.3.1.51
   oleoyl-CoA + 1-acyl-sn-glycerol 3-phosphate (18:0) → CoA + phosphatidate (1-18:0, 2-18:1)  (endoplasmic reticulum membrane)
   Genes: PAS_chr1-3_0156 or PAS_chr3_0271

358. PA phosphatase (1-18:0, 2-18:1), ER membrane (r_2349), EC 3.1.3.4
   H2O + phosphatidate (1-18:0, 2-18:1) → phosphate + diglyceride (1-18:0, 2-18:1)  (endoplasmic reticulum membrane)
   Genes: PAS_chr3_0512

359. DAG kinase (1-18:0, 2-18:1), ER membrane (r_2518), EC 2.7.1.174
   diglyceride (1-18:0, 2-18:1) + CTP → H+ + phosphatidate (1-18:0, 2-18:1) + CDP  (endoplasmic reticulum membrane)
   Genes: PAS_chr3_0072

360. CDP-diacylglycerol synthase (1-18:0, 2-18:1), ER membrane (r_2438), EC 2.7.7.41
   H+ + phosphatidate (1-18:0, 2-18:1) + CTP ⇌ diphosphate + CDP-diacylglycerol (1-18:0, 2-18:1)  (endoplasmic reticulum membrane)
   Genes: PAS_chr2-2_0044

361. PS synthase (1-18:0, 2-18:1), ER membrane (r_2452), EC 2.7.8.8
   CDP-diacylglycerol (1-18:0, 2-18:1) + L-serine → H+ + CMP + phosphatidyl-L-serine (1-18:0, 2-18:1)  (endoplasmic reticulum membrane)
   Genes: PAS_chr1-1_0420

362. ethanolaminephosphotransferase (1-18:0, 2-18:1), ER membrane (r_2526), EC 2.7.8.1, 2.7.8.2
   diglyceride (1-18:0, 2-18:1) + CDP-ethanolamine → H+ + CMP + phosphatidylethanolamine (1-18:0, 2-18:1)  (endoplasmic reticulum membrane)
   Genes: PAS_chr2-2_0357

363. PE methyltransferase (1-18:0, 2-18:1), ER membrane (r_2494), EC 2.1.1.17, 2.1.1.71
   S-adenosyl-L-methionine + phosphatidylethanolamine (1-18:0, 2-18:1) → H+ + S-adenosyl-L-homocysteine + phosphatidyl-N-methylethanolamine (1-18:0, 2-18:1)  (endoplasmic reticulum membrane)
   Genes: PAS_chr1-4_0093 or PAS_chr3_0859

364. phosphatidyl-N-methylethanolamine methyltransferase (1-18:0, 2-18:1), ER membrane (r_2502), EC 2.1.1.17, 2.1.1.71
   S-adenosyl-L-methionine + phosphatidyl-N-methylethanolamine (1-18:0, 2-18:1) → H+ + S-adenosyl-L-homocysteine + phosphatidyl-N,N-dimethylethanolamine (1-18:0, 2-18:1)  (endoplasmic reticulum membrane)
   Genes: PAS_chr3_0859

365. phosphatidyl-N,N-dimethylethanolamine methyltransferase (1-18:0, 2-18:1), ER membrane (r_2510), EC 2.1.1.17, 2.1.1.71
   S-adenosyl-L-methionine + phosphatidyl-N,N-dimethylethanolamine (1-18:0, 2-18:1) → H+ + S-adenosyl-L-homocysteine + phosphatidylcholine (1-18:0, 2-18:1)  (endoplasmic reticulum membrane)
   Genes: PAS_chr3_0859

366. cholinephosphotransferase (1-18:0, 2-18:1), ER membrane (r_2534), EC 2.7.8.1, 2.7.8.2
   diglyceride (1-18:0, 2-18:1) + CDP-choline → H+ + CMP + phosphatidylcholine (1-18:0, 2-18:1)  (endoplasmic reticulum membrane)
   Genes: PAS_chr2-2_0357

367. dihydroxyacetone phosphate acyltransferase (18:0), ER membrane (r_2314), EC 2.3.1.15, 2.3.1.42
   stearoyl-CoA + dihydroxyacetone phosphate → CoA + acylglycerone phosphate (18:0)  (endoplasmic reticulum membrane)
   Genes: PAS_chr3_0073 or PAS_chr1-3_0081

368. glycerol-3-phosphate acyltransferase (16:0), ER membrane (r_2308), EC 2.3.1.15, 2.3.1.42
   palmitoyl-CoA + glycerol 3-phosphate → CoA + 1-acyl-sn-glycerol 3-phosphate (16:0)  (endoplasmic reticulum membrane)
   Genes: PAS_chr3_0073 or PAS_chr1-3_0081

369. 1-acyl-sn-glycerol-3-phosphate acyltransferase (1-16:0, 2-16:1), ER membrane (r_2332), EC 2.3.1.23, 2.3.1.51
   palmitoleoyl-CoA(4-) + 1-acyl-sn-glycerol 3-phosphate (16:0) → CoA + phosphatidate (1-16:0, 2-16:1)  (endoplasmic reticulum membrane)
   Genes: PAS_chr3_0271

370. PA phosphatase (1-16:0, 2-16:1), ER membrane (r_2344), EC 3.1.3.4
   H2O + phosphatidate (1-16:0, 2-16:1) → phosphate + diglyceride (1-16:0, 2-16:1)  (endoplasmic reticulum membrane)
   Genes: PAS_chr3_0512

371. DAG kinase (1-16:0, 2-16:1), ER membrane (r_2512), EC 2.7.1.174
   diglyceride (1-16:0, 2-16:1) + CTP → H+ + phosphatidate (1-16:0, 2-16:1) + CDP  (endoplasmic reticulum membrane)
   Genes: PAS_chr3_0072

372. CDP-diacylglycerol synthase (1-16:0, 2-16:1), ER membrane (r_2432), EC 2.7.7.41
   H+ + phosphatidate (1-16:0, 2-16:1) + CTP ⇌ diphosphate + CDP-diacylglycerol (1-16:0, 2-16:1)  (endoplasmic reticulum membrane)
   Genes: PAS_chr2-2_0044

373. PS synthase (1-16:0, 2-16:1), ER membrane (r_2446), EC 2.7.8.8
   CDP-diacylglycerol (1-16:0, 2-16:1) + L-serine → H+ + CMP + phosphatidyl-L-serine (1-16:0, 2-16:1)  (endoplasmic reticulum membrane)
   Genes: PAS_chr1-1_0420

374. ethanolaminephosphotransferase (1-16:0, 2-16:1), ER membrane (r_2520), EC 2.7.8.1, 2.7.8.2
   diglyceride (1-16:0, 2-16:1) + CDP-ethanolamine → H+ + CMP + phosphatidylethanolamine (1-16:0, 2-16:1)  (endoplasmic reticulum membrane)
   Genes: PAS_chr2-2_0357

375. PE methyltransferase (1-16:0, 2-16:1), ER membrane (r_2488), EC 2.1.1.17, 2.1.1.71
   phosphatidylethanolamine (1-16:0, 2-16:1) + S-adenosyl-L-methionine → H+ + S-adenosyl-L-homocysteine + phosphatidyl-N-methylethanolamine (1-16:0, 2-16:1)  (endoplasmic reticulum membrane)
   Genes: PAS_chr1-4_0093 or PAS_chr3_0859

376. phosphatidyl-N-methylethanolamine methyltransferase (1-16:0, 2-16:1), ER membrane (r_2496), EC 2.1.1.17, 2.1.1.71
   S-adenosyl-L-methionine + phosphatidyl-N-methylethanolamine (1-16:0, 2-16:1) → H+ + S-adenosyl-L-homocysteine + phosphatidyl-N,N-dimethylethanolamine (1-16:0, 2-16:1)  (endoplasmic reticulum membrane)
   Genes: PAS_chr3_0859

377. phosphatidyl-N,N-dimethylethanolamine methyltransferase (1-16:0, 2-16:1), ER membrane (r_2504), EC 2.1.1.17, 2.1.1.71
   S-adenosyl-L-methionine + phosphatidyl-N,N-dimethylethanolamine (1-16:0, 2-16:1) → H+ + S-adenosyl-L-homocysteine + phosphatidylcholine (1-16:0, 2-16:1)  (endoplasmic reticulum membrane)
   Genes: PAS_chr3_0859

378. cholinephosphotransferase (1-16:0, 2-16:1), ER membrane (r_2528), EC 2.7.8.1, 2.7.8.2
   diglyceride (1-16:0, 2-16:1) + CDP-choline → H+ + CMP + phosphatidylcholine (1-16:0, 2-16:1)  (endoplasmic reticulum membrane)
   Genes: PAS_chr2-2_0357

379. 1-acyl-sn-glycerol-3-phosphate acyltransferase (1-16:0, 2-18:1), ER membrane (r_2333), EC 2.3.1.23, 2.3.1.51
   oleoyl-CoA + 1-acyl-sn-glycerol 3-phosphate (16:0) → CoA + phosphatidate (1-16:0, 2-18:1)  (endoplasmic reticulum membrane)
   Genes: PAS_chr1-3_0156 or PAS_chr3_0271

380. PA phosphatase (1-16:0, 2-18:1), ER membrane (r_2345), EC 3.1.3.4
   H2O + phosphatidate (1-16:0, 2-18:1) → phosphate + diglyceride (1-16:0, 2-18:1)  (endoplasmic reticulum membrane)
   Genes: PAS_chr3_0512

381. DAG kinase (1-16:0, 2-18:1), ER membrane (r_2516), EC 2.7.1.174
   diglyceride (1-16:0, 2-18:1) + CTP → H+ + phosphatidate (1-16:0, 2-18:1) + CDP  (endoplasmic reticulum membrane)
   Genes: PAS_chr3_0072

382. CDP-diacylglycerol synthase (1-16:0, 2-18:1), ER membrane (r_2436), EC 2.7.7.41
   H+ + phosphatidate (1-16:0, 2-18:1) + CTP ⇌ diphosphate + CDP-diacylglycerol (1-16:0, 2-18:1)  (endoplasmic reticulum membrane)
   Genes: PAS_chr2-2_0044

383. PS synthase (1-16:0, 2-18:1), ER membrane (r_2450), EC 2.7.8.8
   CDP-diacylglycerol (1-16:0, 2-18:1) + L-serine → H+ + CMP + phosphatidyl-L-serine (1-16:0, 2-18:1)  (endoplasmic reticulum membrane)
   Genes: PAS_chr1-1_0420

384. ethanolaminephosphotransferase (1-16:0, 2-18:1), ER membrane (r_2524), EC 2.7.8.1, 2.7.8.2
   diglyceride (1-16:0, 2-18:1) + CDP-ethanolamine → H+ + CMP + phosphatidylethanolamine (1-16:0, 2-18:1)  (endoplasmic reticulum membrane)
   Genes: PAS_chr2-2_0357

385. PE methyltransferase (1-16:0, 2-18:1), ER membrane (r_2492), EC 2.1.1.17, 2.1.1.71
   S-adenosyl-L-methionine + phosphatidylethanolamine (1-16:0, 2-18:1) → H+ + S-adenosyl-L-homocysteine + phosphatidyl-N-methylethanolamine (1-16:0, 2-18:1)  (endoplasmic reticulum membrane)
   Genes: PAS_chr1-4_0093 or PAS_chr3_0859

386. phosphatidyl-N-methylethanolamine methyltransferase (1-16:0, 2-18:1), ER membrane (r_2500), EC 2.1.1.17, 2.1.1.71
   S-adenosyl-L-methionine + phosphatidyl-N-methylethanolamine (1-16:0, 2-18:1) → H+ + S-adenosyl-L-homocysteine + phosphatidyl-N,N-dimethylethanolamine (1-16:0, 2-18:1)  (endoplasmic reticulum membrane)
   Genes: PAS_chr3_0859

387. phosphatidyl-N,N-dimethylethanolamine methyltransferase (1-16:0, 2-18:1), ER membrane (r_2508), EC 2.1.1.17, 2.1.1.71
   S-adenosyl-L-methionine + phosphatidyl-N,N-dimethylethanolamine (1-16:0, 2-18:1) → H+ + S-adenosyl-L-homocysteine + phosphatidylcholine (1-16:0, 2-18:1)  (endoplasmic reticulum membrane)
   Genes: PAS_chr3_0859

388. cholinephosphotransferase (1-16:0, 2-18:1), ER membrane (r_2532), EC 2.7.8.1, 2.7.8.2
   diglyceride (1-16:0, 2-18:1) + CDP-choline → H+ + CMP + phosphatidylcholine (1-16:0, 2-18:1)  (endoplasmic reticulum membrane)
   Genes: PAS_chr2-2_0357

389. dihydroxyacetone phosphate acyltransferase (16:0), ER membrane (r_2312), EC 2.3.1.15, 2.3.1.42
   palmitoyl-CoA + dihydroxyacetone phosphate → CoA + acylglycerone phosphate (16:0)  (endoplasmic reticulum membrane)
   Genes: PAS_chr3_0073 or PAS_chr1-3_0081

390. peroxisomal acyl-CoA thioesterase (16:1) (r_2234), EC 3.1.2.2
   H2O + palmitoleoyl-CoA(4-) → CoA + H+ + palmitoleate  (peroxisome)
   Genes: PAS_chr2-1_0545

391. peroxisomal acyl-CoA thioesterase (18:1) (r_2235), EC 3.1.2.2
   H2O + oleoyl-CoA → CoA + H+ + oleate  (peroxisome)
   Genes: PAS_chr2-1_0545

392. acyl-CoA oxidase (palmitoleoyl-CoA) (r_2242), EC 1.3.3.6
   oxygen + palmitoleoyl-CoA(4-) → hydrogen peroxide + trans-2,cis-9-hexadecadienoyl-CoA  (peroxisome)
   Genes: PAS_chr1-4_0538

393. acyl-CoA oxidase (oleoyl-CoA) (r_2245), EC 1.3.3.6
   oleoyl-CoA + oxygen → hydrogen peroxide + trans-2,cis-9-octadecadienoyl-CoA  (peroxisome)
   Genes: PAS_chr1-4_0538

394. acetyl-CoA C-acyltransferase (acetyl-CoA) (r_2283), EC 2.3.1.16
   CoA + acetoacetyl-CoA → 2 acetyl-CoA  (peroxisome)
   Genes: PAS_chr2-2_0267

395. acetyl-CoA C-acyltransferase (butanoyl-CoA) (r_2284), EC 2.3.1.16
   CoA + 3-oxohexanoyl-CoA → acetyl-CoA + butanoyl-CoA  (peroxisome)
   Genes: PAS_chr2-2_0267

396. peroxisomal acyl-CoA thioesterase (4:0) (r_2232), EC 3.1.2.2
   H2O + butanoyl-CoA → CoA + H+ + butyrate  (peroxisome)
   Genes: PAS_chr2-1_0545

397. acyl-CoA oxidase (butanoyl-CoA) (r_2236), EC 1.3.3.6
   oxygen + butanoyl-CoA → hydrogen peroxide + but-2-enoyl-CoA  (peroxisome)
   Genes: PAS_chr1-4_0538

398. acetyl-CoA C-acyltransferase (hexanoyl-CoA) (r_2285), EC 2.3.1.16
   CoA + 3-oxooctanoyl-CoA → acetyl-CoA + hexanoyl-CoA  (peroxisome)
   Genes: PAS_chr2-2_0267

399. peroxisomal acyl-CoA thioesterase (6:0) (r_2233), EC 3.1.2.2
   H2O + hexanoyl-CoA → CoA + H+ + hexanoate  (peroxisome)
   Genes: PAS_chr2-1_0545

400. acyl-CoA oxidase (hexanoyl-CoA) (r_2237), EC 1.3.3.6
   oxygen + hexanoyl-CoA → hydrogen peroxide + trans-hex-2-enoyl-CoA  (peroxisome)
   Genes: PAS_chr1-4_0538

401. acetyl-CoA C-acyltransferase (stearoyl-CoA) (r_2286), EC 2.3.1.16
   CoA + 3-oxoicosanoyl-CoA → acetyl-CoA + stearoyl-CoA  (peroxisome)
   Genes: PAS_chr2-2_0267

402. acyl-CoA oxidase (octadecanoyl-CoA) (r_0124), EC 1.3.3.6
   oxygen + stearoyl-CoA → hydrogen peroxide + trans-octadec-2-enoyl-CoA  (peroxisome)
   Genes: PAS_chr1-4_0538

403. peroxisomal acyl-CoA thioesterase (r_0849), EC 3.1.2.2
   H2O + stearoyl-CoA → CoA + H+ + stearate  (peroxisome)
   Genes: PAS_chr2-1_0545

404. acetyl-CoA C-acyltransferase (icosanoyl-CoA) (r_2287), EC 2.3.1.16
   CoA + 3-oxodocosanoyl-CoA → acetyl-CoA + icosanoyl-CoA  (peroxisome)
   Genes: PAS_chr2-2_0267

405. acyl-CoA oxidase (icosanoyl-CoA) (r_2239), EC 1.3.3.6
   oxygen + icosanoyl-CoA → hydrogen peroxide + trans-icos-2-enoyl-CoA  (peroxisome)
   Genes: PAS_chr1-4_0538

406. acetyl-CoA C-acyltransferase (docosanoyl-CoA) (r_2288), EC 2.3.1.16
   CoA + 3-oxotetracosanoyl-CoA → acetyl-CoA + docosanoyl-CoA  (peroxisome)
   Genes: PAS_chr2-2_0267

407. acyl-CoA oxidase (docosanoyl-CoA) (r_2240), EC 1.3.3.6
   oxygen + docosanoyl-CoA → hydrogen peroxide + trans-docos-2-enoyl-CoA  (peroxisome)
   Genes: PAS_chr1-4_0538

408. acetyl-CoA C-acyltransferase (cis-tetradec-7-enoyl-CoA) (r_2289), EC 2.3.1.16
   CoA + 3-oxo-cis-hexadec-9-enoyl-CoA → acetyl-CoA + cis-tetradec-7-enoyl-CoA  (peroxisome)
   Genes: PAS_chr2-2_0267

409. acyl-CoA oxidase (cis-tetradec-7-enoyl-CoA) (r_2243), EC 1.3.3.6
   oxygen + cis-tetradec-7-enoyl-CoA → hydrogen peroxide + trans-2,cis-7-tetradecadienoyl-CoA  (peroxisome)
   Genes: PAS_chr1-4_0538

410. acetyl-CoA C-acyltransferase (cis-dodec-5-enoyl-CoA) (r_2290), EC 2.3.1.16
   CoA + 3-oxo-cis-tetradec-7-enoyl-CoA → acetyl-CoA + cis-dodec-5-enoyl-CoA  (peroxisome)
   Genes: PAS_chr2-2_0267

411. acyl-CoA oxidase (cis-dodec-5-enoyl-CoA) (r_2244), EC 1.3.3.6
   oxygen + cis-dodec-5-enoyl-CoA → hydrogen peroxide + trans-2,cis-5-dodecadienoyl-CoA  (peroxisome)
   Genes: PAS_chr1-4_0538

412. acetyl-CoA C-acyltransferase (cis-dec-3-enoyl-CoA) (r_2291), EC 2.3.1.16
   CoA + 3-oxo-cis-dodec-5-enoyl-CoA → acetyl-CoA + cis-dec-3-enoyl-CoA  (peroxisome)
   Genes: PAS_chr2-2_0267

413. acetyl-CoA C-acyltransferase (cis-hexadec-7-enoyl-CoA) (r_2292), EC 2.3.1.16
   CoA + 3-oxo-cis-octadec-9-enoyl-CoA → acetyl-CoA + cis-hexadec-7-enoyl-CoA  (peroxisome)
   Genes: PAS_chr2-2_0267

414. acyl-CoA oxidase (cis-hexadec-7-enoyl-CoA) (r_2246), EC 1.3.3.6
   oxygen + cis-hexadec-7-enoyl-CoA → hydrogen peroxide + trans-2,cis-7-hexadecadienoyl-CoA  (peroxisome)
   Genes: PAS_chr1-4_0538

415. acetyl-CoA C-acyltransferase (cis-tetradec-5-enoyl-CoA) (r_2293), EC 2.3.1.16
   CoA + 3-oxo-cis-hexadec-7-enoyl-CoA → acetyl-CoA + cis-tetradec-5-enoyl-CoA  (peroxisome)
   Genes: PAS_chr2-2_0267

416. acyl-CoA oxidase (cis-tetradec-5-enoyl-CoA) (r_2247), EC 1.3.3.6
   oxygen + cis-tetradec-5-enoyl-CoA → hydrogen peroxide + trans-2,cis-5-tetradecadienoyl-CoA  (peroxisome)
   Genes: PAS_chr1-4_0538

417. acetyl-CoA C-acyltransferase (cis-dodec-3-enoyl-CoA) (r_2294), EC 2.3.1.16
   CoA + 3-oxo-cis-tetradec-5-enoyl-CoA → acetyl-CoA + cis-dodec-3-enoyl-CoA  (peroxisome)
   Genes: PAS_chr2-2_0267

418. glycerol-3-phosphate acyltransferase (16:1), ER membrane (r_2309), EC 2.3.1.15, 2.3.1.42
   palmitoleoyl-CoA(4-) + glycerol 3-phosphate → CoA + 1-acyl-sn-glycerol 3-phosphate (16:1)  (endoplasmic reticulum membrane)
   Genes: PAS_chr3_0073 or PAS_chr1-3_0081

419. 1-acyl-sn-glycerol-3-phosphate acyltransferase (1-16:1, 2-16:1), ER membrane (r_2334), EC 2.3.1.23, 2.3.1.51
   palmitoleoyl-CoA(4-) + 1-acyl-sn-glycerol 3-phosphate (16:1) → CoA + phosphatidate (1-16:1, 2-16:1)  (endoplasmic reticulum membrane)
   Genes: PAS_chr3_0271

420. PA phosphatase (1-16:1, 2-16:1), ER membrane (r_2346), EC 3.1.3.4
   H2O + phosphatidate (1-16:1, 2-16:1) → phosphate + diglyceride (1-16:1, 2-16:1)  (endoplasmic reticulum membrane)
   Genes: PAS_chr3_0512

421. DAG kinase (1-16:1, 2-16:1), ER membrane (r_2513), EC 2.7.1.174
   diglyceride (1-16:1, 2-16:1) + CTP → H+ + phosphatidate (1-16:1, 2-16:1) + CDP  (endoplasmic reticulum membrane)
   Genes: PAS_chr3_0072

422. CDP-diacylglycerol synthase (1-16:1, 2-16:1), ER membrane (r_2433), EC 2.7.7.41
   H+ + phosphatidate (1-16:1, 2-16:1) + CTP ⇌ diphosphate + CDP-diacylglycerol (1-16:1, 2-16:1)  (endoplasmic reticulum membrane)
   Genes: PAS_chr2-2_0044

423. PS synthase (1-16:1, 2-16:1), ER membrane (r_2447), EC 2.7.8.8
   CDP-diacylglycerol (1-16:1, 2-16:1) + L-serine → H+ + CMP + phosphatidyl-L-serine (1-16:1, 2-16:1)  (endoplasmic reticulum membrane)
   Genes: PAS_chr1-1_0420

424. ethanolaminephosphotransferase (1-16:1, 2-16:1), ER membrane (r_2521), EC 2.7.8.1, 2.7.8.2
   diglyceride (1-16:1, 2-16:1) + CDP-ethanolamine → H+ + CMP + phosphatidylethanolamine (1-16:1, 2-16:1)  (endoplasmic reticulum membrane)
   Genes: PAS_chr2-2_0357

425. PE methyltransferase (1-16:1, 2-16:1), ER membrane (r_2489), EC 2.1.1.17, 2.1.1.71
   S-adenosyl-L-methionine + phosphatidylethanolamine (1-16:1, 2-16:1) → H+ + S-adenosyl-L-homocysteine + phosphatidyl-N-methylethanolamine (1-16:1, 2-16:1)  (endoplasmic reticulum membrane)
   Genes: PAS_chr1-4_0093 or PAS_chr3_0859

426. phosphatidyl-N-methylethanolamine methyltransferase (1-16:1, 2-16:1), ER membrane (r_2497), EC 2.1.1.17, 2.1.1.71
   S-adenosyl-L-methionine + phosphatidyl-N-methylethanolamine (1-16:1, 2-16:1) → H+ + S-adenosyl-L-homocysteine + phosphatidyl-N,N-dimethylethanolamine (1-16:1, 2-16:1)  (endoplasmic reticulum membrane)
   Genes: PAS_chr3_0859

427. phosphatidyl-N,N-dimethylethanolamine methyltransferase (1-16:1, 2-16:1), ER membrane (r_2505), EC 2.1.1.17, 2.1.1.71
   S-adenosyl-L-methionine + phosphatidyl-N,N-dimethylethanolamine (1-16:1, 2-16:1) → H+ + S-adenosyl-L-homocysteine + phosphatidylcholine (1-16:1, 2-16:1)  (endoplasmic reticulum membrane)
   Genes: PAS_chr3_0859

428. cholinephosphotransferase (1-16:1, 2-16:1), ER membrane (r_2529), EC 2.7.8.1, 2.7.8.2
   diglyceride (1-16:1, 2-16:1) + CDP-choline → H+ + CMP + phosphatidylcholine (1-16:1, 2-16:1)  (endoplasmic reticulum membrane)
   Genes: PAS_chr2-2_0357

429. 1-acyl-sn-glycerol-3-phosphate acyltransferase (1-16:1, 2-18:1), ER membrane (r_2335), EC 2.3.1.23, 2.3.1.51
   oleoyl-CoA + 1-acyl-sn-glycerol 3-phosphate (16:1) → CoA + phosphatidate (1-16:1, 2-18:1)  (endoplasmic reticulum membrane)
   Genes: PAS_chr1-3_0156 or PAS_chr3_0271

430. PA phosphatase (1-16:1, 2-18:1), ER membrane (r_2347), EC 3.1.3.4
   H2O + phosphatidate (1-16:1, 2-18:1) → phosphate + diglyceride (1-16:1, 2-18:1)  (endoplasmic reticulum membrane)
   Genes: PAS_chr3_0512

431. DAG kinase (1-16:1, 2-18:1), ER membrane (r_2517), EC 2.7.1.174
   diglyceride (1-16:1, 2-18:1) + CTP → H+ + phosphatidate (1-16:1, 2-18:1) + CDP  (endoplasmic reticulum membrane)
   Genes: PAS_chr3_0072

432. CDP-diacylglycerol synthase (1-16:1, 2-18:1), ER membrane (r_2437), EC 2.7.7.41
   H+ + phosphatidate (1-16:1, 2-18:1) + CTP ⇌ diphosphate + CDP-diacylglycerol (1-16:1, 2-18:1)  (endoplasmic reticulum membrane)
   Genes: PAS_chr2-2_0044

433. PS synthase (1-16:1, 2-18:1), ER membrane (r_2451), EC 2.7.8.8
   CDP-diacylglycerol (1-16:1, 2-18:1) + L-serine → H+ + CMP + phosphatidyl-L-serine (1-16:1, 2-18:1)  (endoplasmic reticulum membrane)
   Genes: PAS_chr1-1_0420

434. ethanolaminephosphotransferase (1-16:1, 2-18:1), ER membrane (r_2525), EC 2.7.8.1, 2.7.8.2
   diglyceride (1-16:1, 2-18:1) + CDP-ethanolamine → H+ + CMP + phosphatidylethanolamine (1-16:1, 2-18:1)  (endoplasmic reticulum membrane)
   Genes: PAS_chr2-2_0357

435. PE methyltransferase (1-16:1, 2-18:1), ER membrane (r_2493), EC 2.1.1.17, 2.1.1.71
   S-adenosyl-L-methionine + phosphatidylethanolamine (1-16:1, 2-18:1) → H+ + S-adenosyl-L-homocysteine + phosphatidyl-N-methylethanolamine (1-16:1, 2-18:1)  (endoplasmic reticulum membrane)
   Genes: PAS_chr1-4_0093 or PAS_chr3_0859

436. phosphatidyl-N-methylethanolamine methyltransferase (1-16:1, 2-18:1), ER membrane (r_2501), EC 2.1.1.17, 2.1.1.71
   S-adenosyl-L-methionine + phosphatidyl-N-methylethanolamine (1-16:1, 2-18:1) → H+ + S-adenosyl-L-homocysteine + phosphatidyl-N,N-dimethylethanolamine (1-16:1, 2-18:1)  (endoplasmic reticulum membrane)
   Genes: PAS_chr3_0859

437. phosphatidyl-N,N-dimethylethanolamine methyltransferase (1-16:1, 2-18:1), ER membrane (r_2509), EC 2.1.1.17, 2.1.1.71
   S-adenosyl-L-methionine + phosphatidyl-N,N-dimethylethanolamine (1-16:1, 2-18:1) → H+ + S-adenosyl-L-homocysteine + phosphatidylcholine (1-16:1, 2-18:1)  (endoplasmic reticulum membrane)
   Genes: PAS_chr3_0859

438. cholinephosphotransferase (1-16:1, 2-18:1), ER membrane (r_2533), EC 2.7.8.1, 2.7.8.2
   diglyceride (1-16:1, 2-18:1) + CDP-choline → H+ + CMP + phosphatidylcholine (1-16:1, 2-18:1)  (endoplasmic reticulum membrane)
   Genes: PAS_chr2-2_0357

439. glycerol-3-phosphate acyltransferase (18:1), ER membrane (r_2311), EC 2.3.1.15, 2.3.1.42
   oleoyl-CoA + glycerol 3-phosphate → CoA + 1-acyl-sn-glycerol 3-phosphate (18:1)  (endoplasmic reticulum membrane)
   Genes: PAS_chr3_0073 or PAS_chr1-3_0081

440. 1-acyl-sn-glycerol-3-phosphate acyltransferase (1-18:1, 2-16:1), ER membrane (r_2338), EC 2.3.1.23, 2.3.1.51
   palmitoleoyl-CoA(4-) + 1-acyl-sn-glycerol 3-phosphate (18:1) → CoA + phosphatidate (1-18:1, 2-16:1)  (endoplasmic reticulum membrane)
   Genes: PAS_chr3_0271

441. PA phosphatase (1-18:1, 2-16:1), ER membrane (r_2350), EC 3.1.3.4
   H2O + phosphatidate (1-18:1, 2-16:1) → phosphate + diglyceride (1-18:1, 2-16:1)  (endoplasmic reticulum membrane)
   Genes: PAS_chr3_0512

442. DAG kinase (1-18:1, 2-16:1), ER membrane (r_2515), EC 2.7.1.174
   diglyceride (1-18:1, 2-16:1) + CTP → H+ + phosphatidate (1-18:1, 2-16:1) + CDP  (endoplasmic reticulum membrane)
   Genes: PAS_chr3_0072

443. CDP-diacylglycerol synthase (1-18:1, 2-16:1), ER membrane (r_2435), EC 2.7.7.41
   H+ + phosphatidate (1-18:1, 2-16:1) + CTP ⇌ diphosphate + CDP-diacylglycerol (1-18:1, 2-16:1)  (endoplasmic reticulum membrane)
   Genes: PAS_chr2-2_0044

444. PS synthase (1-18:1, 2-16:1), ER membrane (r_2449), EC 2.7.8.8
   CDP-diacylglycerol (1-18:1, 2-16:1) + L-serine → H+ + CMP + phosphatidyl-L-serine (1-18:1, 2-16:1)  (endoplasmic reticulum membrane)
   Genes: PAS_chr1-1_0420

445. ethanolaminephosphotransferase (1-18:1, 2-16:1), ER membrane (r_2523), EC 2.7.8.1, 2.7.8.2
   diglyceride (1-18:1, 2-16:1) + CDP-ethanolamine → H+ + CMP + phosphatidylethanolamine (1-18:1, 2-16:1)  (endoplasmic reticulum membrane)
   Genes: PAS_chr2-2_0357

446. PE methyltransferase (1-18:1, 2-16:1), ER membrane (r_2491), EC 2.1.1.17, 2.1.1.71
   S-adenosyl-L-methionine + phosphatidylethanolamine (1-18:1, 2-16:1) → H+ + S-adenosyl-L-homocysteine + phosphatidyl-N-methylethanolamine (1-18:1, 2-16:1)  (endoplasmic reticulum membrane)
   Genes: PAS_chr1-4_0093 or PAS_chr3_0859

447. phosphatidyl-N-methylethanolamine methyltransferase (1-18:1, 2-16:1), ER membrane (r_2499), EC 2.1.1.17, 2.1.1.71
   S-adenosyl-L-methionine + phosphatidyl-N-methylethanolamine (1-18:1, 2-16:1) → H+ + S-adenosyl-L-homocysteine + phosphatidyl-N,N-dimethylethanolamine (1-18:1, 2-16:1)  (endoplasmic reticulum membrane)
   Genes: PAS_chr3_0859

448. phosphatidyl-N,N-dimethylethanolamine methyltransferase (1-18:1, 2-16:1), ER membrane (r_2507), EC 2.1.1.17, 2.1.1.71
   S-adenosyl-L-methionine + phosphatidyl-N,N-dimethylethanolamine (1-18:1, 2-16:1) → H+ + S-adenosyl-L-homocysteine + phosphatidylcholine (1-18:1, 2-16:1)  (endoplasmic reticulum membrane)
   Genes: PAS_chr3_0859

449. cholinephosphotransferase (1-18:1, 2-16:1), ER membrane (r_2531), EC 2.7.8.1, 2.7.8.2
   diglyceride (1-18:1, 2-16:1) + CDP-choline → H+ + CMP + phosphatidylcholine (1-18:1, 2-16:1)  (endoplasmic reticulum membrane)
   Genes: PAS_chr2-2_0357

450. 1-acyl-sn-glycerol-3-phosphate acyltransferase (1-18:1, 2-18:1), ER membrane (r_2339), EC 2.3.1.23, 2.3.1.51
   oleoyl-CoA + 1-acyl-sn-glycerol 3-phosphate (18:1) → CoA + phosphatidate (1-18:1, 2-18:1)  (endoplasmic reticulum membrane)
   Genes: PAS_chr1-3_0156 or PAS_chr3_0271

451. PA phosphatase (1-18:1, 2-18:1), ER membrane (r_2351), EC 3.1.3.4
   H2O + phosphatidate (1-18:1, 2-18:1) → phosphate + diglyceride (1-18:1, 2-18:1)  (endoplasmic reticulum membrane)
   Genes: PAS_chr3_0512

452. DAG kinase (1-18:1, 2-18:1), ER membrane (r_2519), EC 2.7.1.174
   diglyceride (1-18:1, 2-18:1) + CTP → H+ + phosphatidate (1-18:1, 2-18:1) + CDP  (endoplasmic reticulum membrane)
   Genes: PAS_chr3_0072

453. CDP-diacylglycerol synthase (1-18:1, 2-18:1), ER membrane (r_2439), EC 2.7.7.41
   H+ + phosphatidate (1-18:1, 2-18:1) + CTP ⇌ diphosphate + CDP-diacylglycerol (1-18:1, 2-18:1)  (endoplasmic reticulum membrane)
   Genes: PAS_chr2-2_0044

454. PS synthase (1-18:1, 2-18:1), ER membrane (r_2453), EC 2.7.8.8
   CDP-diacylglycerol (1-18:1, 2-18:1) + L-serine → H+ + CMP + phosphatidyl-L-serine (1-18:1, 2-18:1)  (endoplasmic reticulum membrane)
   Genes: PAS_chr1-1_0420

455. ethanolaminephosphotransferase (1-18:1, 2-18:1), ER membrane (r_2527), EC 2.7.8.1, 2.7.8.2
   diglyceride (1-18:1, 2-18:1) + CDP-ethanolamine → H+ + CMP + phosphatidylethanolamine (1-18:1, 2-18:1)  (endoplasmic reticulum membrane)
   Genes: PAS_chr2-2_0357

456. PE methyltransferase (1-18:1, 2-18:1), ER membrane (r_2495), EC 2.1.1.17, 2.1.1.71
   S-adenosyl-L-methionine + phosphatidylethanolamine (1-18:1, 2-18:1) → H+ + S-adenosyl-L-homocysteine + phosphatidyl-N-methylethanolamine (1-18:1, 2-18:1)  (endoplasmic reticulum membrane)
   Genes: PAS_chr1-4_0093 or PAS_chr3_0859

457. phosphatidyl-N-methylethanolamine methyltransferase (1-18:1, 2-18:1), ER membrane (r_2503), EC 2.1.1.17, 2.1.1.71
   S-adenosyl-L-methionine + phosphatidyl-N-methylethanolamine (1-18:1, 2-18:1) → H+ + S-adenosyl-L-homocysteine + phosphatidyl-N,N-dimethylethanolamine (1-18:1, 2-18:1)  (endoplasmic reticulum membrane)
   Genes: PAS_chr3_0859

458. phosphatidyl-N,N-dimethylethanolamine methyltransferase (1-18:1, 2-18:1), ER membrane (r_2511), EC 2.1.1.17, 2.1.1.71
   S-adenosyl-L-methionine + phosphatidyl-N,N-dimethylethanolamine (1-18:1, 2-18:1) → H+ + S-adenosyl-L-homocysteine + phosphatidylcholine (1-18:1, 2-18:1)  (endoplasmic reticulum membrane)
   Genes: PAS_chr3_0859

459. cholinephosphotransferase (1-18:1, 2-18:1), ER membrane (r_2535), EC 2.7.8.1, 2.7.8.2
   diglyceride (1-18:1, 2-18:1) + CDP-choline → H+ + CMP + phosphatidylcholine (1-18:1, 2-18:1)  (endoplasmic reticulum membrane)
   Genes: PAS_chr2-2_0357